7,8-dihydroneopterin triphosphate biosynthesis in Rhodospirillum rubrum ATCC 11170

Class: Cofactor biosynthesis. Proteins placed by automatic annotation (unreviewed entries).

Sub-pathway: 7,8-dihydroneopterin triphosphate from GTP
Step 1 of 1: GTP cyclohydrolase I (EC 3.5.4.16). Genes: folE (Rru_A1832, Q2RTB3), folE (Rru_A0271, Q2RXR9)
  GTP + H2O = 7,8-dihydroneopterin 3'-triphosphate + formate + H(+) [RHEA:17473]
